Integrated stress response (ISR) signaling pathway - Corynebacterium heidelbergense
KEGG pathway chei04156
Organism: Corynebacterium heidelbergense (Prokaryotes > Bacteria > Actinomycetota > Corynebacterium)
Genes are placed on KEGG's reference pathway by orthology. The organism may not use every step.
Class: Cellular Processes > Cell growth and death

[Genes]
* CHEID_03695: tRNA-Met [K14230]
* CHEID_08125: tRNA-Met [K14230]
* CHEID_09175: tRNA-Met [K14230]
* dnaK (CHEID_00985): Chaperone protein DnaK [K04043]
* groL1 (CHEID_01415): 60 kDa chaperonin 1 [K04077; EC 5.6.1.7]
* groL2 (CHEID_08740): 60 kDa chaperonin 1 [K04077; EC 5.6.1.7]
